Taurine and hypotaurine metabolism - Aurantiacibacter atlanticus
KEGG pathway ery00430
Organism: Aurantiacibacter atlanticus (Prokaryotes > Bacteria > Alphaproteobacteria > Aurantiacibacter)
Genes are placed on KEGG's reference pathway by orthology. The organism may not use every step.
Class: Metabolism > Metabolism of other amino acids

## Reactions
* L-Glutamate => 2-Oxoglutarate. L-Glutamate + NAD+ + H2O <=> 2-Oxoglutarate + Ammonia + NADH + H+ (R00243, EC 1.4.1.2). Catalysed by glutamate dehydrogenase: CP97_01565.
* Taurine => 5-L-Glutamyl-taurine. (5-L-Glutamyl)-peptide + Taurine <=> Peptide + 5-L-Glutamyl-taurine (R01687, EC 2.3.2.2). Catalysed by gamma-glutamyltranspeptidase / glutathione hydrolase: CP97_01945.
* L-Alanine <=> Pyruvate. L-Alanine + NAD+ + H2O <=> Pyruvate + Ammonia + NADH + H+ (R00396, EC 1.4.1.1). Catalysed by alanine dehydrogenase: CP97_01115.
